# Superoxide dismutase [Cu-Zn] (SOD1, UniProt Q3ZCF4)

Organism: Bos taurus
EC: 1.15.1.1
Copies in the complex: 2

## Reactions catalysed
2 Superoxide + 2 Hydrogen Ion => Oxygen + Hydrogen peroxide

## Function
Destroys radicals which are normally produced within the cells and which are toxic to biological systems.